MapMan bin: Protein modification > glycosylation > N-linked glycosylation > complex N-glycan maturation > N-acetylglucosamine transferase (GnT-I)
Species: Trochodendron aralioides
Database: MapMan bin assignment (PLAZA 5.0)
Identifier: 18.1.1.6.5
Parent bin: Protein modification > glycosylation > N-linked glycosylation > complex N-glycan maturation

Genes assigned to this bin (2):
- TAR376G0977
- TAR628G1330
